L-glutamate biosynthesis via GLT pathway in Metschnikowia aff. pulcherrima

Class: Amino-acid biosynthesis. Proteins placed by automatic annotation (unreviewed entries).

Sub-pathway: L-glutamate from 2-oxoglutarate and L-glutamine (NAD(+) route)
Step 1 of 1: glutamate synthase (NADH) (EC 1.4.1.14). Genes: MPUL0D03440 (METSCH_D03440, A0A4P6XP70)
  2 L-glutamate + NAD(+) = L-glutamine + 2-oxoglutarate + NADH + H(+) [RHEA:13753]
